EMBL GEMs Yersinia pestis CO92: genome-scale metabolic model of Yersinia pestis CO92
Built automatically with CarveMe from the RefSeq genome (Machado et al. 2018, PMID 30192979).

The model has 2261 reactions, 1557 metabolites and 1145 genes. Metabolites by compartment: cytosol 852, periplasm 399, extracellular space 306.
The model file names no subsystems; reactions are grouped by the subsystem or pathway that their identifiers have in BiGG, VMH, KEGG or MetaCyc, so a group may be only a fragment of its pathway.

Subsystems (reactions, genes):
- Exchange and demand reactions: 303, 0
- Transport, Inner Membrane: 270, 195
- Transport, Outer Membrane Porin: 251, 11
- Glycerophospholipid metabolism: 198, 25
- Cofactor and Prosthetic Group Biosynthesis: 162, 162
- Nucleotide Salvage Pathway: 116, 70
- Cell Envelope Biosynthesis: 116, 49
- Alternate Carbon Metabolism: 109, 97
- Transport: 60, 68
- Inorganic Ion Transport and Metabolism: 58, 58
- Lipopolysaccharide Biosynthesis / Recycling: 57, 38
- Membrane Lipid Metabolism: 51, 21
- Transport, Outer Membrane: 35, 19
- Arginine and proline metabolism: 35, 34
- Transport, extracellular: 33, 20
- Oxidative Phosphorylation: 33, 55
- Murein Recycling: 31, 33
- Purine and Pyrimidine Biosynthesis: 24, 22
- Glycolysis / Gluconeogenesis: 21, 31
- Tyrosine, Tryptophan, and Phenylalanine Metabolism: 20, 25
- Valine, leucine, and isoleucine metabolism: 16, 18
- Reactions with no subsystem: 16, 14
- Cysteine Metabolism: 15, 26
- Histidine metabolism: 15, 14
- Threonine and Lysine Metabolism: 13, 14
- Pyruvate metabolism: 12, 16
- Citric Acid Cycle: 12, 16
- Murein Biosynthesis: 12, 8
- Methionine Metabolism: 11, 13
- Pentose phosphate pathway: 11, 14
- Glycine and Serine Metabolism: 10, 13
- Nitrogen metabolism: 9, 5
- Alanine and Aspartate Metabolism: 9, 11
- Folate Metabolism: 9, 10
- 4 hydroxyphenylacetate catabolism: 8, 7
- Anaplerotic Reactions: 8, 8
- Methylglyoxal Metabolism: 6, 11
- Fatty acid activation: 5, 2
- Glutamate metabolism: 5, 8
- Carbohydrates and related molecules: 4, 2
- NAD Metabolism: 4, 2
- Aromatic Acid Breakdown: 3, 8
- Glycerolipid metabolism: 3, 4
- Sulfur metabolism: 3, 3
- Glycine, serine and threonine metabolism: 3, 1
- Putative Transporters: 3, 1
- TCA cycle: 2, 1
- Alternate Carbon and Nitrogen source, Amines and Polyamines Metabolism: 2, 2
- Butanoate metabolism: 2, 3
- Nucleotides: 2, 1
- Fructose and mannose metabolism: 2, 3
- Energy Metabolism: 2, 0
- Glyoxylate Metabolism: 2, 2
- Tyrosine metabolism: 2, 2
- Biomass and maintenance functions: 2, 3
- Respiration: 2, 1
- Aromatic Compound degradation: 2, 1
- Glycine, serine, alanine, and threonine metabolism: 2, 2
- Urea cycle and metabolism of amino groups: 1, 1
- Vitamins and Cofactor Biosynthesis: 1, 1
- Thiamine metabolism: 1, 0
- Starch and sucrose metabolism: 1, 1
- Other Amino Acid Metabolism: 1, 3
- Fatty Acid Degradation: 1, 1
- Wood Ljungadhl Pathway: 1, 1
- Glycolysis: 1, 0
- Glyoxylate and dicarboxylate metabolism: 1, 1
- Calvin cycle/Pentose phosphate pathway: 1, 1
- Glutathione metabolism: 1, 1
- Terpenoid backbone biosynthesis: 1, 0
- Central Metabolism: 1, 2
- Fatty Acid Metabolism: 1, 1
- Inositol phosphate metabolism: 1, 0
- 1 2 Propanediol Catabolism: 1, 0
- Inositol Metabolism: 1, 1
- Other: 1, 0
- Pyrimidine metabolism: 1, 1
- Nitrite metabolism: 1, 1
- Vitamin B6 metabolism: 1, 1
- Galactose metabolism: 1, 1
- Pentose and glucuronate interconversions: 1, 1
- Secondary transporters: 1, 1
- Amino Acid Metabolism: 1, 1
- SUCC transport: 1, 1
- Phosphate and sulfur: 1, 1
- Cofactor and Prosthetic Group Metabolism: 1, 4
- Tryptophan metabolism: 1, 4

Biomass reaction Biomass reaction: 0.000215957 10-Formyltetrahydrofolate + 0.497466 L-Alanine + 0.000215957 S-Adenosyl-L-methionine + 0.286451 L-Arginine + 0.233442 L-Asparagine + 0.233442 L-Aspartate + 52.4155 ATP + 0.00504062 Calcium + 0.00504062 Chloride + 0.000557809 Coenzyme A + 9.68419e-05 Co2+ + 0.129292 CTP + 0.000686609 Cu2+ + 0.0886878 L-Cysteine + 0.0253397 DATP + 0.0261638 DCTP + 0.0261638 DGTP + 0.0253397 DTTP + 0.000215957 Flavin adenine dinucleotide oxidized + 0.00650293 Fe2+ + 0.00756142 Fe3+ + 0.254849 L-Glutamine + 0.254849 L-Glutamate + 0.59329 Glycine + 0.208303 GTP + 47.0666 H2O + 0.0917461 L-Histidine + 0.281354 L-Isoleucine + 0.189029 Potassium + 0.436303 L-Leucine + 0.332324 L-Lysine + 0.148832 L-Methionine + 0.00840103 Magnesium + 0.000215957 5,10-Methylenetetrahydrofolate + 0.000669178 Mn2+ + 9.68419e-05 Menaquinol 8 + 0.00177318 Nicotinamide adenine dinucleotide + 0.000432883 Nicotinamide adenine dinucleotide phosphate + 0.179414 L-Phenylalanine + 0.214074 L-Proline + 0.000215957 Pyridoxal 5'-phosphate + 0.000215957 Riboflavin + 0.208977 L-Serine + 0.004201 Sulfate + 0.000215957 5,6,7,8-Tetrahydrofolate + 0.000215957 Thiamine diphosphate + 0.245675 L-Threonine + 0.0550478 L-Tryptophan + 0.133541 L-Tyrosine + 0.0968419 Undecaprenyl-diphospho-N-acetylmuramoyl-(N-acetylglucosamine)-L-ala-D-glu-meso-2,6-diaminopimeloyl-D-ala-D-ala + 0.139553 UTP + 0.409798 L-Valine + 0.000330231 Zinc => 52.2462 ADP + 52.2462 H+ + 52.242 Phosphate + 0.749462 Diphosphate